Phenylalanine metabolism - Campylobacter pinnipediorum
KEGG pathway cpin00360
Organism: Campylobacter pinnipediorum (Prokaryotes > Bacteria > Campylobacterota > Campylobacter)
Projected from a reference pathway through KEGG orthologs, so not all of it need apply to this organism.
Class: Metabolism > Amino acid metabolism

## Reactions
* Phenylpyruvate <=> L-Phenylalanine. L-Phenylalanine + 2-Oxoglutarate <=> Phenylpyruvate + L-Glutamate (R00694, EC 2.6.1.1, 2.6.1.9). Catalysed by aspartate aminotransferase: aspB (CPIN18020_0737); histidinol-phosphate aminotransferase: hisC (CPIN18020_1474).
* D-Phenylalanine <=> Phenylpyruvate. D-Phenylalanine + 2-Oxoglutarate <=> Phenylpyruvate + D-Glutamate (R01582, EC 2.6.1.21). Catalysed by D-alanine transaminase: CPIN18020_0938.
